Lipoprotein biosynthesis (diacylglyceryl transfer) in Gluconobacter wancherniae NBRC 103581

Class: Protein modification. Proteins placed by automatic annotation (unreviewed entries).

Member: phosphatidylglycerol--prolipoprotein diacylglyceryl transferase (EC 2.5.1.145). Genes: umpA (GWA01_21650, A0A511B1R7)
  L-cysteinyl-[prolipoprotein] + a 1,2-diacyl-sn-glycero-3-phospho-(1'-sn-glycerol) = an S-1,2-diacyl-sn-glyceryl-L-cysteinyl-[prolipoprotein] + sn-glycerol 1-phosphate + H(+) [RHEA:56712]
